One subsystem of EMBL GEMs Desulfosporosinus acididurans M1, a genome-scale metabolic model of Desulfosporosinus acididurans M1: 6 reactions and 7 genes.
The model file names no subsystems; reactions are grouped by the subsystem or pathway that their identifiers have in BiGG, VMH, KEGG or MetaCyc, so a group may be only a fragment of its pathway.

reaction | equation | compartment | EC | gene rule | PMID
Isobutyryl-CoA mutase | Butanoyl-CoA ⇌ Isobutyryl-CoA | cytosol | 5.4.99.13 | WP_047809332.1 and WP_083995955.1 | -
Inositol 2-dehydrogenase | Myo-Inositol + Nicotinamide adenine dinucleotide → H+ + Nicotinamide adenine dinucleotide - reduced + 2-Inosose | cytosol | 1.1.1.18 | WP_047808780.1 | -
3-oxoacid CoA-transferase (Succinyl-CoA: acetoacetate) | Acetoacetate + Succinyl-CoA → Acetoacetyl-CoA + Succinate | cytosol | 2.8.3.5 | WP_047810152.1 or WP_047811405.1 | -
3-oxoacid CoA-transferase (Succinyl-CoA: 4-hydroxybutanoate) | Gamma-hydroxybutyrate + Succinyl-CoA ⇌ Succinate + 4-Hydroxybutanoyl-CoA | cytosol | - | WP_047810152.1 | -
Pyruvate,phosphate dikinase. | ATP + Phosphate + Pyruvate → AMP + H+ + Phosphoenolpyruvate + Diphosphate | cytosol | 2.7.9.1 | WP_047809886.1 | -
Vinylacetyl-CoA Delta-isomerase | Vinylacetyl-CoA ⇌ Crotonoyl-CoA | cytosol | 5.3.3.3 | WP_047811042.1 | -

Genes: WP_047809332.1, WP_083995955.1, WP_047808780.1, WP_047810152.1, WP_047811405.1, WP_047809886.1, WP_047811042.1

Subsystem: Central Metabolism